# Lipid metabolism > phytosterol biosynthesis > plant sterol pathway > obtusifoliol 14-alpha demethylase

Organism: Asparagus officinalis
Source: MapMan bin assignment (PLAZA 5.0)

Genes assigned to this bin (1):
- evm.TU.AsparagusV1_Unassigned.240.V1.1

Identifier: 5.5.1.2
Parent bin: Lipid metabolism > phytosterol biosynthesis > plant sterol pathway
